Cagra.4395s0200 targets
Capsella grandiflora, PlantRegMap

Method: promoter scan with the factor's binding motif, no further support

Genes with the motif in their promoter (397):
Cagra.0001s0004, Cagra.0003s0030, Cagra.0004s0016, Cagra.0005s0010, Cagra.0005s0011, Cagra.0007s0012, Cagra.0007s0084, Cagra.0026s0018, Cagra.0050s0001, Cagra.0050s0009, Cagra.0050s0137, Cagra.0050s0139, Cagra.0081s0002, Cagra.0084s0004, Cagra.0084s0005, Cagra.0084s0069, Cagra.0084s0071, Cagra.0086s0015, Cagra.0094s0029, Cagra.0094s0030, Cagra.0104s0008, Cagra.0114s0063, Cagra.0114s0065, Cagra.0133s0090, Cagra.0149s0013,
Cagra.0202s0050, Cagra.0202s0067, Cagra.0216s0008, Cagra.0216s0029, Cagra.0218s0002, Cagra.0228s0055, Cagra.0239s0022, Cagra.0239s0032, Cagra.0248s0039, Cagra.0248s0059, Cagra.0255s0005, Cagra.0255s0016, Cagra.0296s0001, Cagra.0301s0076, Cagra.0342s0022, Cagra.0380s0073, Cagra.0381s0006, Cagra.0402s0013, Cagra.0407s0006, Cagra.0407s0007, Cagra.0430s0018, Cagra.0430s0019, Cagra.0430s0061, Cagra.0434s0022, Cagra.0445s0004,
Cagra.0445s0005, Cagra.0445s0006, Cagra.0448s0020, Cagra.0448s0021, Cagra.0450s0011, Cagra.0483s0002, Cagra.0483s0003, Cagra.0483s0031, Cagra.0483s0073, Cagra.0495s0023, Cagra.0495s0033, Cagra.0495s0034, Cagra.0531s0003, Cagra.0531s0004, Cagra.0534s0047, Cagra.0551s0001, Cagra.0551s0017, Cagra.0551s0033, Cagra.0551s0055, Cagra.0558s0003, Cagra.0558s0005, Cagra.0562s0004, Cagra.0568s0078, Cagra.0568s0096, Cagra.0568s0097,
Cagra.0568s0108, Cagra.0568s0125, Cagra.0568s0126, Cagra.0570s0014, Cagra.0578s0021, Cagra.0578s0022, Cagra.0609s0001, Cagra.0612s0040, Cagra.0612s0041, Cagra.0650s0002, Cagra.0664s0004, Cagra.0664s0032, Cagra.0664s0054, Cagra.0666s0039, Cagra.0684s0008, Cagra.0684s0014, Cagra.0684s0024, Cagra.0684s0044, Cagra.0686s0083, Cagra.0690s0032, Cagra.0712s0040, Cagra.0716s0090, Cagra.0736s0029, Cagra.0753s0030, Cagra.0805s0020,
Cagra.0824s0055, Cagra.0844s0016, Cagra.0860s0003, Cagra.0860s0004, Cagra.0878s0011, Cagra.0887s0010, Cagra.0891s0011, Cagra.0891s0066, Cagra.0891s0071, Cagra.0891s0072, Cagra.0897s0012, Cagra.0897s0015, Cagra.0897s0089, Cagra.0897s0093, Cagra.0897s0094, Cagra.0906s0013, Cagra.0909s0016, Cagra.0914s0004, Cagra.0917s0053, Cagra.0925s0022, Cagra.0925s0053, Cagra.0926s0063, Cagra.0926s0065, Cagra.0926s0075, Cagra.0926s0076,
Cagra.0926s0078, Cagra.0926s0087, Cagra.0993s0053, Cagra.10000s0004, Cagra.1004s0003, Cagra.10427s0030, Cagra.10427s0039, Cagra.1043s0012, Cagra.1043s0013, Cagra.1043s0022, Cagra.1043s0027, Cagra.1043s0028, Cagra.1043s0036, Cagra.10514s0001, Cagra.10514s0002, Cagra.1062s0009, Cagra.1062s0027, Cagra.1062s0028, Cagra.10644s0001, Cagra.10726s0012, Cagra.10834s0001, Cagra.10862s0003, Cagra.1120s0003, Cagra.11216s0002, Cagra.1125s0005,
Cagra.1125s0007, Cagra.1125s0011, Cagra.1125s0012, Cagra.11292s0001, Cagra.1138s0001, Cagra.1150s0027, Cagra.11657s0002, Cagra.1189s0036, Cagra.1189s0040, Cagra.1194s0003, Cagra.1194s0049, Cagra.1194s0056, Cagra.1194s0065, Cagra.1195s0017, Cagra.1225s0064, Cagra.1226s0022, Cagra.1226s0045, Cagra.1226s0046, Cagra.12428s0011, Cagra.1249s0001, Cagra.1261s0002, Cagra.1262s0006, Cagra.1264s0002, Cagra.12778s0001, Cagra.12832s0001,
Cagra.1301s0001, Cagra.1317s0017, Cagra.1317s0055, Cagra.1317s0056, Cagra.13209s0001, Cagra.13238s0001, Cagra.1329s0007, Cagra.1336s0023, Cagra.1365s0053, Cagra.1365s0063, Cagra.1365s0126, Cagra.1372s0026, Cagra.1383s0051, Cagra.1383s0081, Cagra.1390s0023, Cagra.1390s0024, Cagra.1398s0013, Cagra.1398s0014, Cagra.1429s0002, Cagra.1443s0014, Cagra.14711s0002, Cagra.14900s0006, Cagra.15036s0022, Cagra.1504s0020, Cagra.1504s0032,
Cagra.1504s0037, Cagra.1504s0061, Cagra.1504s0067, Cagra.1508s0133, Cagra.15322s0009, Cagra.1595s0022, Cagra.1595s0023, Cagra.1595s0036, Cagra.1595s0037, Cagra.16070s0004, Cagra.16178s0003, Cagra.1618s0008, Cagra.1626s0045, Cagra.1637s0006, Cagra.1637s0007, Cagra.1642s0079, Cagra.1642s0092, Cagra.16459s0001, Cagra.1655s0014, Cagra.16630s0001, Cagra.16662s0003, Cagra.1671s0017, Cagra.1671s0050, Cagra.1671s0179, Cagra.1671s0182,
Cagra.1671s0192, Cagra.1671s0266, Cagra.1671s0370, Cagra.1671s0371, Cagra.1671s0389, Cagra.16741s0002, Cagra.1696s0009, Cagra.1696s0010, Cagra.1696s0042, Cagra.1696s0043, Cagra.17103s0001, Cagra.1714s0010, Cagra.1718s0010, Cagra.1718s0016, Cagra.1725s0005, Cagra.1725s0018, Cagra.1725s0019, Cagra.1725s0076, Cagra.1725s0094, Cagra.1772s0022, Cagra.18223s0002, Cagra.1822s0085, Cagra.18315s0009, Cagra.18353s0002, Cagra.1838s0015,
Cagra.1838s0020, Cagra.1838s0034, Cagra.1838s0036, Cagra.1838s0046, Cagra.18423s0001, Cagra.1914s0013, Cagra.1968s0036, Cagra.1968s0082, Cagra.1968s0091, Cagra.1981s0004, Cagra.1986s0004, Cagra.19899s0002, Cagra.19940s0002, Cagra.20893s0008, Cagra.2098s0065, Cagra.21284s0001, Cagra.2179s0026, Cagra.2207s0002, Cagra.2231s0027, Cagra.2240s0021, Cagra.2240s0022, Cagra.2240s0033, Cagra.22683s0001, Cagra.2306s0023, Cagra.2329s0005,
Cagra.23502s0004, Cagra.23502s0005, Cagra.2350s0001, Cagra.2350s0104, Cagra.23565s0012, Cagra.23916s0005, Cagra.2420s0016, Cagra.2438s0032, Cagra.2471s0014, Cagra.2494s0008, Cagra.2515s0054, Cagra.2519s0015, Cagra.25274s0001, Cagra.2552s0030, Cagra.2641s0015, Cagra.2641s0016, Cagra.2662s0013, Cagra.27427s0002, Cagra.2795s0001, Cagra.2826s0005, Cagra.2848s0017, Cagra.2848s0025, Cagra.2864s0008, Cagra.2864s0009, Cagra.2925s0002,
Cagra.2925s0012, Cagra.2961s0048, Cagra.29644s0001, Cagra.2969s0006, Cagra.30350s0001, Cagra.3166s0030, Cagra.3264s0002, Cagra.3356s0010, Cagra.3356s0041, Cagra.3356s0046, Cagra.3356s0047, Cagra.3373s0027, Cagra.3373s0043, Cagra.3373s0044, Cagra.3489s0001, Cagra.3517s0045, Cagra.3527s0015, Cagra.3527s0032, Cagra.3527s0073, Cagra.3651s0002, Cagra.3706s0057, Cagra.3807s0045, Cagra.3839s0012, Cagra.4003s0001, Cagra.4003s0036,
Cagra.4006s0015, Cagra.4031s0038, Cagra.4063s0001, Cagra.4082s0010, Cagra.4091s0016, Cagra.4093s0022, Cagra.4138s0013, Cagra.4205s0004, Cagra.4205s0012, Cagra.4328s0001, Cagra.4348s0004, Cagra.4354s0027, Cagra.4395s0035, Cagra.4395s0056, Cagra.4395s0121, Cagra.4395s0133, Cagra.4395s0192, Cagra.4395s0193, Cagra.4395s0194, Cagra.4396s0021, Cagra.4396s0050, Cagra.4399s0023, Cagra.4553s0014, Cagra.4694s0009, Cagra.4727s0001,
Cagra.4739s0004, Cagra.4909s0017, Cagra.4909s0050, Cagra.5118s0006, Cagra.5120s0019, Cagra.5163s0003, Cagra.5249s0003, Cagra.5249s0004, Cagra.5249s0020, Cagra.5414s0027, Cagra.5414s0028, Cagra.5458s0002, Cagra.5476s0004, Cagra.5476s0005, Cagra.5497s0015, Cagra.5641s0033, Cagra.5641s0051, Cagra.5641s0052, Cagra.5650s0014, Cagra.5742s0011, Cagra.6321s0005, Cagra.6400s0002, Cagra.6622s0014, Cagra.6624s0011, Cagra.6624s0037,
Cagra.6722s0003, Cagra.6845s0009, Cagra.6943s0031, Cagra.6952s0002, Cagra.6981s0006, Cagra.7245s0001, Cagra.7247s0003, Cagra.7786s0002, Cagra.8005s0018, Cagra.8404s0002, Cagra.8641s0002, Cagra.8649s0003, Cagra.8942s0003, Cagra.9217s0002, Cagra.9217s0007, Cagra.9380s0003, Cagra.9440s0001, Cagra.9536s0003, Cagra.9536s0013, Cagra.9536s0024, Cagra.9536s0025, Cagra.9908s0002
